A KEGG organism pathway
Organism: Stenotrophomonas lactitubi (Prokaryotes > Bacteria > other Gammaproteobacteria > Stenotrophomonas)
Projected from a reference pathway through KEGG orthologs, so not all of it need apply to this organism.
Only part of this genome's gene assignments is listed here.

[Reactions]
L-Methionine => S-Adenosyl-L-methionine. Orthophosphate + Diphosphate + S-Adenosyl-L-methionine <=> ATP + L-Methionine + H2O (R00177, EC 2.5.1.6). Catalysed by S-adenosylmethionine synthetase: metK (AB9L18_17035).
cis-beta-D-Glucosyl-2-hydroxycinnamate => cis-2-Hydroxycinnamate. cis-beta-D-Glucosyl-2-hydroxycinnamate + H2O <=> cis-2-Hydroxycinnamate + D-Glucose (R04998, EC 3.2.1.21). Catalysed by beta-glucosidase: AB9L18_08370, AB9L18_10180, AB9L18_18525.
3-Dehydroshikimate => 3,5-Dehydroshikimate. 3-Dehydroshikimate + NADP+ <=> 3,5-Dehydroshikimate + NADPH + H+ (R12885, EC 1.1.1.25). Catalysed by shikimate dehydrogenase: aroE (AB9L18_00755).

Name of this pathway: Biosynthesis of various plant secondary metabolites - Stenotrophomonas lactitubi
KEGG pathway slab00999
Class: Metabolism > Biosynthesis of other secondary metabolites
